# Cell cycle organisation > DNA replication > maturation > ribonuclease H2 complex > subunit C

Organism: Helianthus annuus
Source: MapMan bin assignment (PLAZA 5.0)

Genes assigned to this bin (1):
- HanXRQChr07g0189661

Identifier: 13.2.4.1.3
Parent bin: Cell cycle organisation > DNA replication > maturation > ribonuclease H2 complex
